Organism: Methylobacterium mesophilicum SR1.6/6. Proteins placed by automatic annotation (unreviewed entries).

Sub-pathway: L-histidine from 5-phospho-alpha-D-ribose 1-diphosphate
Step 1 of 9: ATP phosphoribosyltransferase (EC 2.4.2.17). Genes: hisG (MMSR116_05430, A0A6B9FH20)
  1-(5-phospho-beta-D-ribosyl)-ATP + diphosphate = 5-phospho-alpha-D-ribose 1-diphosphate + ATP [RHEA:18473]
Step 2 of 9: phosphoribosyl-ATP diphosphatase (EC 3.6.1.31). Genes: hisE (MMSR116_26285, A0A6B9FTE2)
  1-(5-phospho-beta-D-ribosyl)-ATP + H2O = 1-(5-phospho-beta-D-ribosyl)-5'-AMP + diphosphate + H(+) [RHEA:22828]
Step 3 of 9: phosphoribosyl-AMP cyclohydrolase (EC 3.5.4.19); phosphoribosyl-ATP diphosphatase (EC 3.6.1.31). Genes: hisI (MMSR116_09905, A0A6B9FMK1)
  1-(5-phospho-beta-D-ribosyl)-5'-AMP + H2O = 1-(5-phospho-beta-D-ribosyl)-5-[(5-phospho-beta-D-ribosylamino)methylideneamino]imidazole-4-carboxamide [RHEA:20049]
  1-(5-phospho-beta-D-ribosyl)-ATP + H2O = 1-(5-phospho-beta-D-ribosyl)-5'-AMP + diphosphate + H(+) [RHEA:22828]
Step 4 of 9: 1-(5-phosphoribosyl)-5-[(5-phosphoribosylamino)methylideneamino]imidazole-4-carboxamide isomerase (EC 5.3.1.16). Genes: hisA (MMSR116_16380, A0A6B9FQP1)
  1-(5-phospho-beta-D-ribosyl)-5-[(5-phospho-beta-D-ribosylamino)methylideneamino]imidazole-4-carboxamide = 5-[(5-phospho-1-deoxy-D-ribulos-1-ylimino)methylamino]-1-(5-phospho-beta-D-ribosyl)imidazole-4-carboxamide [RHEA:15469]
Step 5 of 9: imidazole glycerol-phosphate synthase (EC 4.3.2.10). Genes: hisF (MMSR116_16390, A0A6B9FLL0)
  5-[(5-phospho-1-deoxy-D-ribulos-1-ylimino)methylamino]-1-(5-phospho-beta-D-ribosyl)imidazole-4-carboxamide + L-glutamine = D-erythro-1-(imidazol-4-yl)glycerol 3-phosphate + 5-amino-1-(5-phospho-beta-D-ribosyl)imidazole-4-carboxamide + L-glutamate + H(+) [RHEA:24793]
Step 5 of 9: imidazole glycerol-phosphate synthase (EC 4.3.2.10); glutaminase (EC 3.5.1.2). Genes: hisH (MMSR116_16375, A0A6B9FPY4)
  5-[(5-phospho-1-deoxy-D-ribulos-1-ylimino)methylamino]-1-(5-phospho-beta-D-ribosyl)imidazole-4-carboxamide + L-glutamine = D-erythro-1-(imidazol-4-yl)glycerol 3-phosphate + 5-amino-1-(5-phospho-beta-D-ribosyl)imidazole-4-carboxamide + L-glutamate + H(+) [RHEA:24793]
  L-glutamine + H2O = L-glutamate + NH4(+) [RHEA:15889]
Step 6 of 9: imidazoleglycerol-phosphate dehydratase (EC 4.2.1.19). Genes: hisB (MMSR116_16365, A0A6B9FMQ5)
  D-erythro-1-(imidazol-4-yl)glycerol 3-phosphate = 3-(imidazol-4-yl)-2-oxopropyl phosphate + H2O [RHEA:11040]
Step 7 of 9: histidinol-phosphate transaminase (EC 2.6.1.9). Genes: hisC (MMSR116_26605, A0A6B9FR34)
  L-histidinol phosphate + 2-oxoglutarate = 3-(imidazol-4-yl)-2-oxopropyl phosphate + L-glutamate [RHEA:23744]
Step 9 of 9: histidinol dehydrogenase (EC 1.1.1.23). Genes: hisD (MMSR116_30715, A0A6B9G165)
  L-histidinol + 2 NAD(+) + H2O = L-histidine + 2 NADH + 3 H(+) [RHEA:20641]

Pathway: L-histidine biosynthesis (amino-acid biosynthesis) in Methylobacterium mesophilicum SR1.6/6.
